Organism: Carpinus fangiana
Source: MapMan bin assignment (PLAZA 5.0)

Genes assigned to this bin (1):
- Cfa011509

MapMan bin: Cellular respiration > glycolysis > cytosolic glycolysis > triose-phosphate isomerase
Identifier: 2.1.1.3
Parent bin: Cellular respiration > glycolysis > cytosolic glycolysis
